A KEGG organism pathway
Organism: Coccinella septempunctata (seven-spotted ladybird) (Eukaryotes > Animals > Insects > Coleoptera)
Derived from the reference map by orthology, which does not show that the pathway is active here.

Reaction sequence 1
Step 1: beta-D-Glucose 6-phosphate => D-Glucono-1,5-lactone 6-phosphate. beta-D-Glucose 6-phosphate + NADP+ <=> D-Glucono-1,5-lactone 6-phosphate + NADPH + H+ (R02736, EC 1.1.1.363, 1.1.1.49). Catalysed by glucose-6-phosphate 1-dehydrogenase: Zw (123321621), 123309744. Alternatively: beta-D-Glucose 6-phosphate + NAD+ <=> D-Glucono-1,5-lactone 6-phosphate + NADH + H+ (R10907, EC 1.1.1.363). Catalysed by glucose-6-phosphate 1-dehydrogenase: Zw, 123309744.
Step 2: D-Glucono-1,5-lactone 6-phosphate => 6-Phospho-D-gluconate. D-Glucono-1,5-lactone 6-phosphate + H2O <=> 6-Phospho-D-gluconate (R02035, EC 3.1.1.31). Catalysed by 6-phosphogluconolactonase: 123322815.
Step 3: 6-Phospho-D-gluconate => D-Ribulose 5-phosphate. 6-Phospho-D-gluconate + NADP+ <=> D-Ribulose 5-phosphate + CO2 + NADPH + H+ (R01528, EC 1.1.1.44). Catalysed by 6-phosphogluconate dehydrogenase: 123312498. Alternatively: 6-Phospho-D-gluconate + NAD+ <=> D-Ribulose 5-phosphate + CO2 + NADH + H+ (R10221, EC 1.1.1.343). Catalysed by 6-phosphogluconate dehydrogenase: 123312498.
Step 4: D-Ribulose 5-phosphate <=> D-Xylulose 5-phosphate (R01529, EC 5.1.3.1). Catalysed by ribulose-phosphate 3-epimerase: Rpe (123316711).
Step 5: From the product of step 3: D-Ribulose 5-phosphate <=> D-Ribose 5-phosphate. D-Ribose 5-phosphate <=> D-Ribulose 5-phosphate (R01056, EC 5.3.1.6). Catalysed by ribose 5-phosphate isomerase A: 123310439.
Step 6: D-Ribose 5-phosphate + D-Xylulose 5-phosphate <=> Sedoheptulose 7-phosphate + D-Glyceraldehyde 3-phosphate. Sedoheptulose 7-phosphate + D-Glyceraldehyde 3-phosphate <=> D-Ribose 5-phosphate + D-Xylulose 5-phosphate (R01641, EC 2.2.1.1). Catalysed by transketolase: 123322190, 123318762.
Step 7: Sedoheptulose 7-phosphate + D-Glyceraldehyde 3-phosphate <=> D-Erythrose 4-phosphate + D-Fructose 6-phosphate (R08575, EC 2.2.1.2). Catalysed by transaldolase: 123309078.
Step 8: D-Erythrose 4-phosphate + D-Xylulose 5-phosphate <=> D-Fructose 6-phosphate + D-Glyceraldehyde 3-phosphate. D-Fructose 6-phosphate + D-Glyceraldehyde 3-phosphate <=> D-Erythrose 4-phosphate + D-Xylulose 5-phosphate (R01067, EC 2.2.1.1). Catalysed by transketolase: 123322190, 123318762.
Step 9: D-Fructose 6-phosphate <=> alpha-D-Glucose 6-phosphate. alpha-D-Glucose 6-phosphate <=> D-Fructose 6-phosphate (R13199, EC 5.3.1.9). Catalysed by glucose-6-phosphate isomerase: 123308680.
Step 10: alpha-D-Glucose 6-phosphate <=> beta-D-Glucose 6-phosphate (R02739, EC 5.3.1.9). Catalysed by glucose-6-phosphate isomerase: 123308680.

Further reactions
  D-Fructose 6-phosphate => D-Fructose 1,6-bisphosphate. ATP + D-Fructose 6-phosphate <=> ADP + D-Fructose 1,6-bisphosphate (R00756, EC 2.7.1.11). Catalysed by 6-phosphofructokinase 1: 123315951.
  D-Fructose 1,6-bisphosphate <=> D-Glyceraldehyde 3-phosphate. D-Fructose 1,6-bisphosphate <=> Glycerone phosphate + D-Glyceraldehyde 3-phosphate (R01068, EC 4.1.2.13). Catalysed by fructose-bisphosphate aldolase, class I: 123319999, 123320002.
  D-Ribose 5-phosphate <=> 5-Phospho-alpha-D-ribose 1-diphosphate. ATP + D-Ribose 5-phosphate <=> AMP + 5-Phospho-alpha-D-ribose 1-diphosphate (R01049, EC 2.7.6.1). Catalysed by ribose-phosphate pyrophosphokinase: Prps (123313300).
  D-Fructose 1,6-bisphosphate => D-Fructose 6-phosphate. D-Fructose 1,6-bisphosphate + H2O <=> D-Fructose 6-phosphate + Orthophosphate (R00762, EC 3.1.3.11). Catalysed by fructose-1,6-bisphosphatase I: 123319484.
  alpha-D-Glucose 6-phosphate <=> beta-D-Fructose 6-phosphate (R02740, EC 5.3.1.9). Catalysed by glucose-6-phosphate isomerase: 123308680.
  D-Glycerate => 2-Phospho-D-glycerate. D-Glycerate + ATP <=> 2-Phospho-D-glycerate + ADP (R08572, EC 2.7.1.165). Catalysed by glycerate 2-kinase: 123309500.
  D-Glucose => D-Glucono-1,5-lactone. D-Glucose + Quinone <=> D-Glucono-1,5-lactone + Hydroquinone (R00305, EC 1.1.5.9). Catalysed by glucose 1-dehydrogenase (FAD, quinone): 123320328, 123320655, 123306746, 123307999.
  D-Glucono-1,5-lactone => D-Gluconic acid. D-Glucono-1,5-lactone + H2O <=> D-Gluconic acid (R01519, EC 3.1.1.17). Catalysed by gluconolactonase: 123311997, 123315144.
  D-Ribose <=> D-Ribose 5-phosphate. ATP + D-Ribose <=> ADP + D-Ribose 5-phosphate (R01051, EC 2.7.1.15). Catalysed by ribokinase: 123317490.
  alpha-D-Ribose 1-phosphate <=> D-Ribose 5-phosphate (R01057, EC 5.4.2.2, 5.4.2.7). Catalysed by phosphoglucomutase: Pgm1 (123320237); phosphoglucomutase / phosphopentomutase: 123312880.
  Sedoheptulose => Sedoheptulose 7-phosphate. ATP + Sedoheptulose <=> ADP + Sedoheptulose 7-phosphate (R01844, EC 2.7.1.14). Catalysed by sedoheptulokinase: 123313089.
  2-Deoxy-D-ribose 1-phosphate <=> 2-Deoxy-D-ribose 5-phosphate (R02749, EC 5.4.2.7). Catalysed by phosphoglucomutase / phosphopentomutase: 123312880.
  2-Deoxy-D-ribose 5-phosphate <=> D-Glyceraldehyde 3-phosphate. 2-Deoxy-D-ribose 5-phosphate <=> D-Glyceraldehyde 3-phosphate + Acetaldehyde (R01066, EC 4.1.2.4). Catalysed by deoxyribose-phosphate aldolase: 123311104.
  Deoxyribose <=> 2-Deoxy-D-ribose 5-phosphate. 2-Deoxy-D-ribose 5-phosphate + ADP <=> Deoxyribose + ATP (R02750, EC 2.7.1.15). Catalysed by ribokinase: 123317490.

Name of this pathway: Pentose phosphate pathway - Coccinella septempunctata (seven-spotted ladybird)
KEGG pathway cset00030
Class: Metabolism > Carbohydrate metabolism

The pentose phosphate pathway is a process of glucose turnover that produces NADPH as reducing equivalents and pentoses as essential parts of nucleotides. There are two different phases in the pathway. One is irreversible oxidative phase in which glucose-6P is converted to ribulose-5P by oxidative decarboxylation, and NADPH is generated. The other is reversible non-oxidative phase in which phosphorylated sugars are interconverted to generate xylulose-5P, ribulose-5P, and ribose-5P. Phosphoribosyl pyrophosphate (PRPP) formed from ribose-5P is an activated compound used in the biosynthesis of histidine and purine/pyrimidine nucleotides. This pathway map also shows the Entner-Doudoroff pathway where 6-P-gluconate is dehydrated and then cleaved into pyruvate and glyceraldehyde-3P.

Modules complete in this genome
  Pentose phosphate pathway (Pentose phosphate cycle) (M00004)
  PRPP biosynthesis, ribose-5P => PRPP (M00005)
  Pentose phosphate pathway, oxidative phase, glucose-6P => ribulose-5P (M00006)
  Pentose phosphate pathway, non-oxidative phase, fructose-6P => ribose-5P (M00007)
